Paraburkholderia_fungorum_MAG_03_testmultiplegenomes (TheMEMOLab/SalmonMicrobialGenomeAtlas_SMGA): Pentose phosphate pathway
Organism: Paraburkholderia fungorum
24 reactions and 37 genes.

1. 5-dehydro-D-gluconate reductase, EC 1.1.1, 1.1.1.69
   5-Dehydro-D-gluconate + H+ + NADPH <=> D-gluconate + NADP+  (cytosol)
   Genes: Paraburkholderia_fungorum_MAG_03__testmultiplegenomes.RAST.CDS.6671

2. gluconate 2-dehydrogenase (acceptor)
   FAD + D-gluconate => 2-Dehydro-D-gluconate + FADH2  (cytosol)
   Genes: Paraburkholderia_fungorum_MAG_03__testmultiplegenomes.RAST.CDS.4841 or Paraburkholderia_fungorum_MAG_03__testmultiplegenomes.RAST.CDS.4840 or Paraburkholderia_fungorum_MAG_03__testmultiplegenomes.RAST.CDS.4842

3. D-Glucono-1,5-lactone lactonohydrolase
   Gluconolactone + H2O <=> D-gluconate + H+  (cytosol)
   Genes: Paraburkholderia_fungorum_MAG_03__testmultiplegenomes.RAST.CDS.3793 or Paraburkholderia_fungorum_MAG_03__testmultiplegenomes.RAST.CDS.5555 or Paraburkholderia_fungorum_MAG_03__testmultiplegenomes.RAST.CDS.490

4. gluconokinase, EC 2.7.1.12
   ATP + D-gluconate => 6-Phospho-D-gluconate + ADP + H+  (cytosol)
   Genes: Paraburkholderia_fungorum_MAG_03__testmultiplegenomes.RAST.CDS.4730

5. 6-phosphogluconate dehydratase, EC 4.2.1.12
   6-Phospho-D-gluconate => 2-Dehydro-3-deoxy-D-gluconate 6-phosphate + H2O  (cytosol)
   Genes: Paraburkholderia_fungorum_MAG_03__testmultiplegenomes.RAST.CDS.4733

6. 2-dehydro-3-deoxy-D-gluconate-6-phosphate
   2-Dehydro-3-deoxy-D-gluconate 6-phosphate <=> Glyceraldehyde 3-phosphate + Pyruvate  (cytosol)
   Genes: Paraburkholderia_fungorum_MAG_03__testmultiplegenomes.RAST.CDS.4732

7. 2-Deoxy-D-ribose-5-phosphate acetaldehyde-lyase
   2-deoxy-D-ribose 5-phosphate(2-) <=> Acetaldehyde + Glyceraldehyde 3-phosphate  (cytosol)
   Genes: Paraburkholderia_fungorum_MAG_03__testmultiplegenomes.RAST.CDS.3572

8. Transaldolase, EC 2.2.1.2
   Glyceraldehyde 3-phosphate + Sedoheptulose 7-phosphate <=> D-Erythrose 4-phosphate + D-Fructose 6-phosphate  (cytosol)
   Genes: Paraburkholderia_fungorum_MAG_03__testmultiplegenomes.RAST.CDS.24

9. Sedoheptulose 1,7-bisphosphate D-glyceraldehyde-3-phosphate-lyase, EC 4.1.2, 4.1.2.13
   Sedoheptulose 1,7-bisphosphate <=> Dihydroxyacetone phosphate + D-Erythrose 4-phosphate  (cytosol)
   Genes: Paraburkholderia_fungorum_MAG_03__testmultiplegenomes.RAST.CDS.4620 or Paraburkholderia_fungorum_MAG_03__testmultiplegenomes.RAST.CDS.3427

10. Transketolase, EC 2.2.1.1
   D-Erythrose 4-phosphate + D-xylulose 5-phosphate(2-) <=> D-Fructose 6-phosphate + Glyceraldehyde 3-phosphate  (cytosol)
   Genes: (Paraburkholderia_fungorum_MAG_03__testmultiplegenomes.RAST.CDS.3434 or Paraburkholderia_fungorum_MAG_03__testmultiplegenomes.RAST.CDS.4753) or Paraburkholderia_fungorum_MAG_03__testmultiplegenomes.RAST.CDS.2713 or Paraburkholderia_fungorum_MAG_03__testmultiplegenomes.RAST.CDS.2712

11. Transketolase, EC 2.2.1.1
   alpha-D-Ribose 5-phosphate + D-xylulose 5-phosphate(2-) <=> Glyceraldehyde 3-phosphate + Sedoheptulose 7-phosphate  (cytosol)
   Genes: (Paraburkholderia_fungorum_MAG_03__testmultiplegenomes.RAST.CDS.4753 or Paraburkholderia_fungorum_MAG_03__testmultiplegenomes.RAST.CDS.3434) or Paraburkholderia_fungorum_MAG_03__testmultiplegenomes.RAST.CDS.2713 or Paraburkholderia_fungorum_MAG_03__testmultiplegenomes.RAST.CDS.2712

12. Phosphogluconate Dehydrogenase, EC 1.1.1.351, 1.1.1.44
   6-Phospho-D-gluconate + NADP+ => CO2 + NADPH + D-ribulose 5-phosphate(2-)  (cytosol)
   Genes: (Paraburkholderia_fungorum_MAG_03__testmultiplegenomes.RAST.CDS.2342 or Paraburkholderia_fungorum_MAG_03__testmultiplegenomes.RAST.CDS.3421) or (Paraburkholderia_fungorum_MAG_03__testmultiplegenomes.RAST.CDS.2342 or Paraburkholderia_fungorum_MAG_03__testmultiplegenomes.RAST.CDS.3421)

13. Ribulose 5-Phosphate 3-Epimerase, EC 5.1.3.1
   D-ribulose 5-phosphate(2-) <=> D-xylulose 5-phosphate(2-)  (cytosol)
   Genes: Paraburkholderia_fungorum_MAG_03__testmultiplegenomes.RAST.CDS.3391

14. D-Xylulose 5-phosphate D-glyceraldehyde-3-phosphate-lyase
   phosphate + D-xylulose 5-phosphate(2-) => Acetyl phosphate + Glyceraldehyde 3-phosphate + H2O  (cytosol)
   Genes: Paraburkholderia_fungorum_MAG_03__testmultiplegenomes.RAST.CDS.3416

15. Ribose-5-Phosphate Isomerase, EC 5.3.1.6
   alpha-D-Ribose 5-phosphate <=> D-ribulose 5-phosphate(2-)  (cytosol)
   Genes: Paraburkholderia_fungorum_MAG_03__testmultiplegenomes.RAST.CDS.5425

16. phosphogluconate dehydrogenase, NAD-dependent
   6-Phospho-D-gluconate + NAD+ => CO2 + NADH + D-ribulose 5-phosphate(2-)  (cytosol)
   Genes: Paraburkholderia_fungorum_MAG_03__testmultiplegenomes.RAST.CDS.3421 or Paraburkholderia_fungorum_MAG_03__testmultiplegenomes.RAST.CDS.2342

17. Deoxyribokinase, EC 2.7.1.15
   ATP + 2-deoxy-D-ribose => 2-deoxy-D-ribose 5-phosphate(2-) + ADP + H+  (cytosol)
   Genes: Paraburkholderia_fungorum_MAG_03__testmultiplegenomes.RAST.CDS.3575 or Paraburkholderia_fungorum_MAG_03__testmultiplegenomes.RAST.CDS.4816

18. Glucose 6-Phosphate Dehydrogenase, EC 1.1.1.363, 1.1.1.49
   D-Glucose 6-phosphate + NADP+ <=> 6-phospho-D-glucono-1,5-lactone + H+ + NADPH  (cytosol)
   Genes: Paraburkholderia_fungorum_MAG_03__testmultiplegenomes.RAST.CDS.5925 or Paraburkholderia_fungorum_MAG_03__testmultiplegenomes.RAST.CDS.2124 or Paraburkholderia_fungorum_MAG_03__testmultiplegenomes.RAST.CDS.5606

19. 6-Phosphogluconolactonase, EC 3.1.1.31
   6-phospho-D-glucono-1,5-lactone + H2O => 6-Phospho-D-gluconate + H+  (cytosol)
   Genes: Paraburkholderia_fungorum_MAG_03__testmultiplegenomes.RAST.CDS.2123

20. ribose-1,5-bisphosphokinase, EC 2.7.4.23
   ATP + D-Ribose 1,5-bisphosphate => ADP + 5-Phospho-alpha-D-ribose 1-diphosphate  (cytosol)
   Genes: Paraburkholderia_fungorum_MAG_03__testmultiplegenomes.RAST.CDS.2376

21. Phosphoribosylpyrophosphate Synthetase, EC 2.7.6.1
   ATP + alpha-D-Ribose 5-phosphate <=> AMP + H+ + 5-Phospho-alpha-D-ribose 1-diphosphate  (cytosol)
   Genes: Paraburkholderia_fungorum_MAG_03__testmultiplegenomes.RAST.CDS.4923

22. Ribokinase, EC 2.7.1.15
   ATP + D-ribose => ADP + H+ + alpha-D-Ribose 5-phosphate  (cytosol)
   Genes: Paraburkholderia_fungorum_MAG_03__testmultiplegenomes.RAST.CDS.3575 or Paraburkholderia_fungorum_MAG_03__testmultiplegenomes.RAST.CDS.4816

23. Xylitol Dehydrogenase (D-Xyulose-Forming)
   NAD+ + xylitol <=> H+ + NADH + D-xylulose  (cytosol)
   Genes: Paraburkholderia_fungorum_MAG_03__testmultiplegenomes.RAST.CDS.4107 or Paraburkholderia_fungorum_MAG_03__testmultiplegenomes.RAST.CDS.6140

24. Xylulokinase, EC 2.7.1.17
   ATP + D-xylulose => ADP + H+ + D-xylulose 5-phosphate(2-)  (cytosol)
   Genes: Paraburkholderia_fungorum_MAG_03__testmultiplegenomes.RAST.CDS.4110 or Paraburkholderia_fungorum_MAG_03__testmultiplegenomes.RAST.CDS.6141 or Paraburkholderia_fungorum_MAG_03__testmultiplegenomes.RAST.CDS.6134 or Paraburkholderia_fungorum_MAG_03__testmultiplegenomes.RAST.CDS.6121